# Protein translocation > peroxisome > importomer translocation system > receptor export system > Pex1-Pex6 subcomplex > component Pex6

Organism: Arabidopsis thaliana
Source: MapMan bin assignment (MapMan store resource 532)

Genes assigned to this bin (1):
- PEX6 (peroxin 6)

Identifier: 23.4.1.5.1.2
Parent bin: Protein translocation > peroxisome > importomer translocation system > receptor export system > Pex1-Pex6 subcomplex
